Organism: Linnemannia elongata AG-77. Proteins placed by automatic annotation (unreviewed entries).

Sub-pathway: acetoacetate from (S)-3-hydroxy-3-methylglutaryl-CoA
Step 1 of 1: hydroxymethylglutaryl-CoA lyase (EC 4.1.3.4). Genes: K457DRAFT_102442 (A0A197JDS7)
  (3S)-3-hydroxy-3-methylglutaryl-CoA = acetoacetate + acetyl-CoA [RHEA:24404]

Pathway: (S)-3-hydroxy-3-methylglutaryl-CoA degradation (metabolic intermediate metabolism) in Linnemannia elongata AG-77.
